Organism: Candidatus Uzinura diaspidicola ASNER, genome GCA_000331975.1 (Bacteroidota); 31 of 33 orthologous groups of one pathway present.

- RplA, Ribosomal protein L1 (COG0081): ASNER_022 (AGC66809.1, 232 aa)
- RplB, Ribosomal protein L2 (COG0090): ASNER_154 (AGC66915.1, 266 aa)
- RplC, Ribosomal protein L3 (COG0087): ASNER_151 (AGC66912.1, 206 aa)
- RplD, Ribosomal protein L4 (COG0088): ASNER_152 (AGC66913.1, 219 aa)
- RplE, Ribosomal protein L5 (COG0094): ASNER_162 (AGC66923.1, 182 aa)
- RplF, Ribosomal protein L6P/L9E (COG0097): ASNER_165 (AGC66926.1, 187 aa)
- RplI, Ribosomal protein L9 (COG0359): ASNER_260 (AGC67010.1, 147 aa)
- RplJ, Ribosomal protein L10 (COG0244): ASNER_023 (AGC66810.1, 178 aa)
- RplK, Ribosomal protein L11 (COG0080): ASNER_021 (AGC66808.1, 142 aa)
- RplL, Ribosomal protein L7/L12 (COG0222): ASNER_024 (AGC66811.1, 124 aa)
- RplM, Ribosomal protein L13 (COG0102): ASNER_142 (AGC66903.1, 146 aa)
- RplN, Ribosomal protein L14 (COG0093): ASNER_160 (AGC66921.1, 122 aa)
- RplO, Ribosomal protein L15 (COG0200): ASNER_169 (AGC66930.1, 142 aa)
- RplP, Ribosomal protein L16/L10AE (COG0197): ASNER_158 (AGC66919.1, 144 aa)
- RplQ, Ribosomal protein L17 (COG0203): ASNER_177 (AGC66937.1, 119 aa)
- RplR, Ribosomal protein L18 (COG0256): ASNER_166 (AGC66927.1, 114 aa)
- RplS, Ribosomal protein L19 (COG0335): ASNER_192 (AGC66952.1, 116 aa)
- RplT, Ribosomal protein L20 (COG0292): ASNER_184 (AGC66944.1, 114 aa)
- RplU, Ribosomal protein L21 (COG0261): ASNER_102 (AGC66868.1, 88 aa)
- RplV, Ribosomal protein L22 (COG0091): ASNER_156 (AGC66917.1, 134 aa)
- RplW, Ribosomal protein L23 (COG0089): ASNER_153 (AGC66914.1, 91 aa)
- RplX, Ribosomal protein L24 (COG0198): ASNER_161 (AGC66922.1, 96 aa)
- RplY, Ribosomal protein L25 (general stress protein Ctc) (COG1825): ASNER_073 (AGC66847.1, 180 aa)
- RpmA, Ribosomal protein L27 (COG0211): ASNER_103 (AGC66869.1, 87 aa)
- RpmB, Ribosomal protein L28 (COG0227): ASNER_139 (AGC66900.1, 86 aa)
- RpmD, Ribosomal protein L30/L7E (COG1841): ASNER_168 (AGC66929.1, 59 aa)
- RpmE, Ribosomal protein L31 (COG0254): ASNER_115 (AGC66880.1, 87 aa)
- RpmF, Ribosomal protein L32 (COG0333): ASNER_201 (AGC66958.1, 62 aa)
- RpmH, Ribosomal protein L34 (COG0230): ASNER_220 (AGC66974.1, 51 aa)
- RpmI, Ribosomal protein L35 (COG0291): ASNER_183 (AGC66943.1, 65 aa)
- RpmJ, Ribosomal protein L36 (COG0257): ASNER_172 (AGC66932.1, 38 aa)
Not found in this genome: RpmC (COG0255), RpmG (COG0267)

Pathway or system: Ribosome 50S subunit.
